# Phytohormone action > brassinosteroid > conjugation and degradation > brassinosteroid hydroxylase (CYP72C)

Organism: Arabidopsis thaliana
Source: MapMan bin assignment (MapMan store resource 532)

Genes assigned to this bin (1):
- CYP72C1 (cytochrome p450 72c1)

Identifier: 11.3.3.3
Parent bin: Phytohormone action > brassinosteroid > conjugation and degradation
